L-threonine biosynthesis in Paracoccus liaowanqingii

Class: Amino-acid biosynthesis. Proteins placed by automatic annotation (unreviewed entries).

Sub-pathway: L-threonine from L-aspartate
Step 1 of 5: aspartate kinase (EC 2.7.2.4). Genes: E4L95_01220 (A0A4P7HP36)
  L-aspartate + ATP = 4-phospho-L-aspartate + ADP [RHEA:23776]
Step 2 of 5: aspartate-semialdehyde dehydrogenase (EC 1.2.1.11). Genes: asd (E4L95_11110, A0A4Z1CBZ1)
  L-aspartate 4-semialdehyde + phosphate + NADP(+) = 4-phospho-L-aspartate + NADPH + H(+) [RHEA:24284]

Not placed at a step:
Other members. Genes: E4L95_10250 (A0A4Z1BVX4)
